MapMan bin: Photosynthesis > photophosphorylation > photosystem II > photosynthetic acclimation > thylakoid grana stacking > regulatory factor (RIQ)
Species: Petunia axillaris
Database: MapMan bin assignment (PLAZA 5.0)
Identifier: 1.1.1.5.4.1
Parent bin: Photosynthesis > photophosphorylation > photosystem II > photosynthetic acclimation > thylakoid grana stacking

Genes assigned to this bin (3):
- Peaxi162Scf00009g00010
- Peaxi162Scf00009g00321
- Peaxi162Scf00201g00331
